# Alanine, aspartate and glutamate metabolism - Aeribacillus composti
KEGG pathway acop00250
Organism: Aeribacillus composti (Prokaryotes > Bacteria > Bacilli > Aeribacillus)
The steps and any description are KEGG's general ones. This genome's genes are matched to them by orthology.
Class: Metabolism > Amino acid metabolism

[GABA (gamma-Aminobutyrate) shunt (module M00027, partly present)]
(1) L-Glutamate => 4-Aminobutanoate. Reaction R00261. No gene is listed for this step.
(2) 4-Aminobutanoate <=> Succinate semialdehyde. 4-Aminobutanoate + 2-Oxoglutarate <=> Succinate semialdehyde + L-Glutamate (R01648, EC 2.6.1.19). Catalysed by 4-aminobutyrate aminotransferase / (S)-3-amino-2-methylpropionate transaminase / 5-aminovalerate transaminase: gabT (RI196_17130).
(3) Succinate semialdehyde => Succinate. Succinate semialdehyde + NAD+ + H2O <=> Succinate + NADH + H+ (R00713, EC 1.2.1.16). Catalysed by succinate-semialdehyde dehydrogenase / glutarate-semialdehyde dehydrogenase: RI196_17125, RI196_02970. Alternatively: Succinate semialdehyde + NADP+ + H2O <=> Succinate + NADPH + H+ (R00714, EC 1.2.1.16, 1.2.1.79). Catalysed by succinate-semialdehyde dehydrogenase / glutarate-semialdehyde dehydrogenase: RI196_17125, RI196_02970.

[Further reactions]
  L-Glutamate <=> Ammonia + 2-Oxoglutarate. L-Glutamate + NAD+ + H2O <=> 2-Oxoglutarate + Ammonia + NADH + H+ (R00243, EC 1.4.1.2). Catalysed by glutamate dehydrogenase: RI196_11860.
  L-Glutamate <=> Ammonia + 2-Oxoglutarate. L-Glutamate + NADP+ + H2O <=> 2-Oxoglutarate + Ammonia + NADPH + H+ (R00248, EC 1.4.1.13, 1.4.1.4). Catalysed by glutamate dehydrogenase (NADP+): gdhA (RI196_09620); glutamate synthase (NADPH) large chain: gltB (RI196_12310); glutamate synthase (NADPH) small chain: RI196_12305.
  L-Glutamine + 2-Oxoglutarate => L-Glutamate. 2 L-Glutamate + NADP+ <=> L-Glutamine + 2-Oxoglutarate + NADPH + H+ (R00114, EC 1.4.1.13). Catalysed by glutamate synthase (NADPH) large chain: gltB; glutamate synthase (NADPH) small chain: RI196_12305.
  L-Glutamate => L-Glutamine. ATP + L-Glutamate + Ammonia <=> ADP + Orthophosphate + L-Glutamine (R00253, EC 6.3.1.2). Catalysed by glutamine synthetase: glnA (RI196_10300).
  L-Glutamine => Ammonia + L-Glutamate. L-Glutamine + H2O <=> L-Glutamate + Ammonia (R00256, EC 3.5.1.2, 6.3.5.5). Catalysed by glutaminase: glsA (RI196_15230); carbamoyl-phosphate synthase large subunit: carB (RI196_11075), RI196_02855, RI196_05380; carbamoyl-phosphate synthase small subunit: RI196_11080, RI196_05375; phosphoribosylformylglycinamidine synthase subunit PurQ / glutaminase: purQ (RI196_16735).
  L-Glutamine => Carbamoyl phosphate. 2 ATP + L-Glutamine + HCO3- + H2O <=> 2 ADP + Orthophosphate + L-Glutamate + Carbamoyl phosphate (R00575, EC 6.3.5.5). Catalysed by carbamoyl-phosphate synthase large subunit: carB, RI196_02855, RI196_05380; carbamoyl-phosphate synthase small subunit: RI196_11080, RI196_05375.
  2-Oxoglutaramate => 2-Oxoglutarate. 2-Oxoglutaramate + H2O <=> 2-Oxoglutarate + Ammonia (R00269, EC 3.5.1.3). Catalysed by omega-amidase: RI196_15840.
  L-Glutamine => D-Glucosamine 6-phosphate. L-Glutamine + D-Fructose 6-phosphate <=> L-Glutamate + D-Glucosamine 6-phosphate (R00768, EC 2.6.1.16). Catalysed by glutamine---fructose-6-phosphate transaminase (isomerizing): glmS (RI196_01125).
  L-Glutamine => 5-Phosphoribosylamine. 5-Phosphoribosylamine + Diphosphate + L-Glutamate <=> L-Glutamine + 5-Phospho-alpha-D-ribose 1-diphosphate + H2O (R01072, EC 2.4.2.14). Catalysed by amidophosphoribosyltransferase: purF (RI196_16725).
  Pyruvate => L-Alanine. L-Alanine + NAD+ + H2O <=> Pyruvate + Ammonia + NADH + H+ (R00396, EC 1.4.1.1). Catalysed by alanine dehydrogenase: ald (RI196_16510), ald (RI196_04455).
  2-Oxosuccinamate => Oxaloacetate. 2-Oxosuccinamate + H2O <=> Oxaloacetate + Ammonia (R00348, EC 3.5.1.3). Catalysed by omega-amidase: RI196_15840.
  L-Aspartate <=> Oxaloacetate. L-Aspartate + 2-Oxoglutarate <=> Oxaloacetate + L-Glutamate (R00355, EC 2.6.1.1). Catalysed by aspartate aminotransferase: RI196_11515.
  L-Aspartate => Oxaloacetate. L-Aspartate + H2O + Oxygen <=> Oxaloacetate + Ammonia + Hydrogen peroxide (R00357, EC 1.4.3.16). Catalysed by L-aspartate oxidase: nadB (RI196_13340).
  L-Asparagine => L-Aspartate. L-Asparagine + H2O <=> L-Aspartate + Ammonia (R00485, EC 3.5.1.1). Catalysed by L-asparaginase: RI196_11850.
  L-Aspartate <=> L-Asparagine. ATP + L-Aspartate + L-Glutamine + H2O <=> AMP + Diphosphate + L-Asparagine + L-Glutamate (R00578, EC 6.3.5.4). Catalysed by asparagine synthase (glutamine-hydrolysing): asnB (RI196_05225).
  L-Aspartate => N6-(1,2-Dicarboxyethyl)-AMP. GTP + IMP + L-Aspartate <=> GDP + Orthophosphate + N6-(1,2-Dicarboxyethyl)-AMP (R01135, EC 6.3.4.4). Catalysed by adenylosuccinate synthase: RI196_18365.
  N6-(1,2-Dicarboxyethyl)-AMP => Fumarate. N6-(1,2-Dicarboxyethyl)-AMP <=> Fumarate + AMP (R01083, EC 4.3.2.2). Catalysed by adenylosuccinate lyase: purB (RI196_16750).
  L-Aspartate => N-Carbamoyl-L-aspartate. Carbamoyl phosphate + L-Aspartate <=> Orthophosphate + N-Carbamoyl-L-aspartate (R01397, EC 2.1.3.2). Catalysed by aspartate carbamoyltransferase catalytic subunit: RI196_11090.
  L-Aspartate => N-(L-Arginino)succinate. ATP + L-Citrulline + L-Aspartate <=> AMP + Diphosphate + N-(L-Arginino)succinate (R01954, EC 6.3.4.5). Catalysed by argininosuccinate synthase: RI196_13935.
  N-(L-Arginino)succinate => Fumarate. N-(L-Arginino)succinate <=> Fumarate + L-Arginine (R01086, EC 4.3.2.1). Catalysed by argininosuccinate lyase: argH (RI196_13930).
